Glyoxylate Metabolism in Microtetraspora glauca NRRL B 3735
Subsystem of EMBL GEMs Microtetraspora glauca NRRL B 3735, a genome-scale metabolic model of Microtetraspora glauca NRRL B 3735. It holds 5 reactions and 5 genes.
The model file names no subsystems; reactions are grouped by the subsystem or pathway that their identifiers have in BiGG, VMH, KEGG or MetaCyc, so a group may be only a fragment of its pathway.

1. Glyoxalate carboligase (GLXCL), EC 4.1.1.47
   2 Glyoxylate + H+ -> 2-Hydroxy-3-oxopropanoate + CO2  (cytosol)
   Genes: WP_030496400.1

2. Glycerate kinase (GLYCK), EC 2.7.1.31
   ATP + (R)-Glycerate -> 3-Phospho-D-glycerate + ADP + H+  (cytosol)
   Genes: WP_030497070.1 or WP_030497563.1

3. Glycolate dehydrogenase (NAD) (GLYCLTDx), EC 1.1.1.79
   Glyoxylate + H+ + NADH -> Glycolate + NAD+  (cytosol)
   Genes: WP_030492489.1 or WP_030496389.1

4. Glycolate dehydrogenase (NADP) (GLYCLTDy), EC 1.1.1.79
   Glyoxylate + H+ + NADPH -> Glycolate + NADP+  (cytosol)
   Genes: WP_030492489.1

5. OXACOAL, EC 6.2.1.8
   ATP + CoA + Oxalate -> AMP + Oxalyl-CoA + Diphosphate  (cytosol)

Genes: WP_030496400.1, WP_030497070.1, WP_030497563.1, WP_030492489.1, WP_030496389.1